Pathway: Galactose metabolism - Candidatus Borrelia tachyglossi Bc-F10-1268
KEGG pathway btac00052
Organism: Candidatus Borrelia tachyglossi Bc-F10-1268
Derived from the reference map by orthology, which does not show that the pathway is active here.
Only part of this genome's gene assignments is listed here.
Class: Metabolism > Carbohydrate metabolism

Reactions
- D-Tagatose 6-phosphate <=> D-Tagatose 1,6-bisphosphate. D-Tagatose 6-phosphate + ATP <=> D-Tagatose 1,6-bisphosphate + ADP (R03236, EC 2.7.1.11). Catalysed by 6-phosphofructokinase 1: CR532_03810.
- D-Tagatose 6-phosphate <=> D-Tagatose 1,6-bisphosphate. CTP + D-Tagatose 6-phosphate <=> CDP + D-Tagatose 1,6-bisphosphate (R03237, EC 2.7.1.11). Catalysed by 6-phosphofructokinase 1: CR532_03810.
- D-Tagatose 6-phosphate <=> D-Tagatose 1,6-bisphosphate. UTP + D-Tagatose 6-phosphate <=> UDP + D-Tagatose 1,6-bisphosphate (R03238, EC 2.7.1.11). Catalysed by 6-phosphofructokinase 1: CR532_03810.
- D-Tagatose 6-phosphate <=> D-Tagatose 1,6-bisphosphate. ITP + D-Tagatose 6-phosphate <=> IDP + D-Tagatose 1,6-bisphosphate (R03239, EC 2.7.1.11). Catalysed by 6-phosphofructokinase 1: CR532_03810.
